Pyruvate oxidation in Candidatus Filomicrobium marinum strain Y

Genome GCF_000981545.1 (Alphaproteobacteria); 3 of 10 orthologous groups present.

- AceF, Pyruvate/2-oxoglutarate dehydrogenase complex, dihydrolipoamide acyltransferase (E2) component (COG0508; EC 2.3.1.12): YBN1229_RS05110 (WP_046477234.1, 416 aa), YBN1229_RS09970 (WP_244466766.1, 430 aa), YBN1229_RS09975 (WP_046478198.1, 595 aa), YBN1229_RS14215 (WP_046478601.1, 475 aa)
- PorG, Pyruvate:ferredoxin oxidoreductase or related 2-oxoacid:ferredoxin oxidoreductase, gamma subunit (COG1014; EC 1.2.7.1): YBN1229_RS18800 (WP_160298739.1, 522 aa)
- AceE, Pyruvate dehydrogenase complex, dehydrogenase (E1) component (COG2609; EC 1.2.4.1): YBN1229_RS09965 (WP_046478196.1, 889 aa)
Not found in this genome: AcoB (COG0022), PorA (COG0674), PorB (COG1013), AcoA (COG1071), PorD (COG1144), PflD (COG1882), PDC1 (COG3961)
